CHI3L2: predicted functional interactions
Reactome functional interaction network. Organism: Homo sapiens.

CHI3L2 has a predicted functional interaction (classifier score) with CHID1 (0.89), OVGP1 (0.92).